Target: GRID2
Organism: Homo sapiens
Evidence: text mining, prediction, high-throughput screens or automatic expansion of pathway diagrams; not curated as such by hand
Identifier: O43424
Protein name: Glutamate receptor ionotropic, delta-2

Text-mined or predicted regulation:
1. Transcription factors without a cited paper, each regulates transcription of GRID2: ARNT, ATF2, BMAL1, FOXA2, GTF2B, NANOG, NME2, ONECUT1, POU4F2, POU5F1, SATB1, SIX2, SOX11, SOX2, TWIST1, XBP1 [ReMap, DoRothEA confidence D]; CEBPA [JASPAR, PAZAR, DoRothEA confidence C]; CTCF, GATA2, GATA3, HNF4A, PRDM14, RUNX1, STAT1, TAL1, TP53 [PAZAR, DoRothEA confidence D]; FOXA1 [PAZAR, ReMap, DoRothEA confidence B]